# Protein homeostasis > protein quality control

Organism: Marchantia polymorpha
Source: MapMan bin assignment (PLAZA 5.0)

Protein homeostasis > protein quality control > ER Quality Control (ERQC) machinery (15):
Mapoly0115s0071, Mapoly0146s0027, Mapoly0055s0055, Mapoly0010s0002, Mapoly0013s0141, Mapoly0156s0022, Mapoly0113s0031, Mapoly0184s0019, Mapoly0181s0015, Mapoly0114s0016, Mapoly0115s0018, Mapoly0124s0025, Mapoly0016s0078, Mapoly0003s0020, Mapoly0111s0025

Protein homeostasis > protein quality control > ribosome-associated chaperone activities (4):
- Mapoly0147s0018
- Mapoly0114s0007
- Mapoly0088s0065
- Mapoly0043s0120

Protein homeostasis > protein quality control > mitochondrial Hsp70 chaperone system (3):
Mapoly0013s0060, Mapoly0141s0005, Mapoly0067s0028

Protein homeostasis > protein quality control > plastidial Hsp70 chaperone system (5):
- Mapoly0020s0120
- Mapoly0030s0106
- Mapoly0110s0006
- Mapoly0110s0012
- Mapoly0164s0013

Protein homeostasis > protein quality control > cytosolic  Hsp70 chaperone system (7):
Mapoly0011s0125, Mapoly0015s0120, Mapoly0037s0140, Mapoly0056s0101, Mapoly0070s0083, Mapoly0078s0038, Mapoly0130s0038

Protein homeostasis > protein quality control > Hsp90 chaperone system (7):
Mapoly0071s0016, Mapoly0006s0141, Mapoly0002s0217, Mapoly0126s0019, Mapoly0031s0145, Mapoly0173s0011, Mapoly0141s0033

Protein homeostasis > protein quality control > Hsp60 chaperone system (6):
- Mapoly0001s0499
- Mapoly0005s0017
- Mapoly0014s0158
- Mapoly0058s0025
- Mapoly0144s0025
- Mapoly0181s0002

Protein homeostasis > protein quality control > smallHsp holdase chaperone activities (10):
- Mapoly0010s0145
- Mapoly0010s0141
- Mapoly0010s0144
- Mapoly0010s0142
- Mapoly0010s0143
- Mapoly0045s0084
- Mapoly0022s0113
- Mapoly0045s0083
- Mapoly0038s0070
- Mapoly0045s0028

Identifier: 19.1
Parent bin: Protein homeostasis
Child terms with annotated genes: Protein homeostasis > protein quality control > ER Quality Control (ERQC) machinery (15); Protein homeostasis > protein quality control > ribosome-associated chaperone activities (4); Protein homeostasis > protein quality control > mitochondrial Hsp70 chaperone system (3); Protein homeostasis > protein quality control > plastidial Hsp70 chaperone system (5); Protein homeostasis > protein quality control > cytosolic  Hsp70 chaperone system (7); Protein homeostasis > protein quality control > Hsp90 chaperone system (7); Protein homeostasis > protein quality control > Hsp60 chaperone system (6); Protein homeostasis > protein quality control > smallHsp holdase chaperone activities (10)
